Fatty acid biosynthesis in Gopherus agassizii

Class: Lipid metabolism. Proteins placed by automatic annotation (unreviewed entries).

Member: 3-hydroxyacyl-[acyl-carrier-protein] dehydratase (EC 4.2.1.59); 3-oxoacyl-[acyl-carrier-protein] reductase (EC 1.1.1.100); beta-ketoacyl-[acyl-carrier-protein] synthase I (EC 2.3.1.41); [acyl-carrier-protein] S-malonyltransferase (EC 2.3.1.39); enoyl-[acyl-carrier-protein] reductase (NADPH, Re-specific) (EC 1.3.1.39); enoyl-[acyl-carrier-protein] reductase (EC 1.3.1.104); [acyl-carrier-protein] S-acetyltransferase (EC 2.3.1.38); oleoyl-[acyl-carrier-protein] hydrolase (EC 3.1.2.14). Genes: ENSGAGG00000012026.1 (A0A452HLX9)
  a (3R)-hydroxyacyl-[ACP] = a (2E)-enoyl-[ACP] + H2O [RHEA:13097]
  (3R)-hydroxydecanoyl-[ACP] = (2E)-decenoyl-[ACP] + H2O [RHEA:41860]
  a (3R)-hydroxyacyl-[ACP] + NADP(+) = a 3-oxoacyl-[ACP] + NADPH + H(+) [RHEA:17397]
  a fatty acyl-[ACP] + malonyl-[ACP] + H(+) = a 3-oxoacyl-[ACP] + holo-[ACP] + CO2 [RHEA:22836]
  holo-[ACP] + malonyl-CoA = malonyl-[ACP] + CoA [RHEA:41792]
  hexanoyl-[ACP] + malonyl-[ACP] + H(+) = 3-oxooctanoyl-[ACP] + holo-[ACP] + CO2 [RHEA:41836]
  tetradecanoyl-[ACP] + malonyl-[ACP] + H(+) = 3-oxohexadecanoyl-[ACP] + holo-[ACP] + CO2 [RHEA:41900]
  octanoyl-[ACP] + malonyl-[ACP] + H(+) = 3-oxodecanoyl-[ACP] + holo-[ACP] + CO2 [RHEA:41852]
  decanoyl-[ACP] + malonyl-[ACP] + H(+) = 3-oxododecanoyl-[ACP] + holo-[ACP] + CO2 [RHEA:41868]
  dodecanoyl-[ACP] + malonyl-[ACP] + H(+) = 3-oxotetradecanoyl-[ACP] + holo-[ACP] + CO2 [RHEA:41884]
  butanoyl-[ACP] + malonyl-[ACP] + H(+) = 3-oxohexanoyl-[ACP] + holo-[ACP] + CO2 [RHEA:41820]
  a 2,3-saturated acyl-[ACP] + NADP(+) = a (2E)-enoyl-[ACP] + NADPH + H(+) [RHEA:22564]
  (3R)-hydroxyhexadecanoyl-[ACP] = (2E)-hexadecenoyl-[ACP] + H2O [RHEA:41908]
  3-oxooctanoyl-[ACP] + NADPH + H(+) = (3R)-hydroxyoctanoyl-[ACP] + NADP(+) [RHEA:41840]
  3-oxohexanoyl-[ACP] + NADPH + H(+) = (3R)-hydroxyhexanoyl-[ACP] + NADP(+) [RHEA:41824]
  hexadecanoyl-[ACP] + malonyl-[ACP] + H(+) = 3-oxooctadecanoyl-[ACP] + holo-[ACP] + CO2 [RHEA:41916]
  (3R)-hydroxybutanoyl-[ACP] = (2E)-butenoyl-[ACP] + H2O [RHEA:41808]
  (3R)-hydroxyhexanoyl-[ACP] = (2E)-hexenoyl-[ACP] + H2O [RHEA:41828]
  3-oxodecanoyl-[ACP] + NADPH + H(+) = (3R)-hydroxydecanoyl-[ACP] + NADP(+) [RHEA:41856]
  (3R)-hydroxytetradecanoyl-[ACP] = (2E)-tetradecenoyl-[ACP] + H2O [RHEA:41892]
  (2E)-butenoyl-[ACP] + NADPH + H(+) = butanoyl-[ACP] + NADP(+) [RHEA:41812]
  (3R)-hydroxydodecanoyl-[ACP] = (2E)-dodecenoyl-[ACP] + H2O [RHEA:41876]
  (3R)-hydroxyoctanoyl-[ACP] = (2E)-octenoyl-[ACP] + H2O [RHEA:41844]
  3-oxohexadecanoyl-[ACP] + NADPH + H(+) = (3R)-hydroxyhexadecanoyl-[ACP] + NADP(+) [RHEA:41904]
  3-oxobutanoyl-[ACP] + NADPH + H(+) = (3R)-hydroxybutanoyl-[ACP] + NADP(+) [RHEA:41804]
  (2E)-hexenoyl-[ACP] + NADPH + H(+) = hexanoyl-[ACP] + NADP(+) [RHEA:41832]
  (2E)-hexadecenoyl-[ACP] + NADPH + H(+) = hexadecanoyl-[ACP] + NADP(+) [RHEA:41912]
  3-oxododecanoyl-[ACP] + NADPH + H(+) = (3R)-hydroxydodecanoyl-[ACP] + NADP(+) [RHEA:41872]
  holo-[ACP] + acetyl-CoA = acetyl-[ACP] + CoA [RHEA:41788]
  acetyl-[ACP] + malonyl-[ACP] + H(+) = 3-oxobutanoyl-[ACP] + holo-[ACP] + CO2 [RHEA:41800]
  3-oxotetradecanoyl-[ACP] + NADPH + H(+) = (3R)-hydroxytetradecanoyl-[ACP] + NADP(+) [RHEA:41888]
  hexadecanoyl-[ACP] + H2O = hexadecanoate + holo-[ACP] + H(+) [RHEA:41932]
  (2E)-tetradecenoyl-[ACP] + NADPH + H(+) = tetradecanoyl-[ACP] + NADP(+) [RHEA:41896]
  tetradecanoyl-[ACP] + H2O = tetradecanoate + holo-[ACP] + H(+) [RHEA:30123]
  (2E)-decenoyl-[ACP] + NADPH + H(+) = decanoyl-[ACP] + NADP(+) [RHEA:41864]
  (2E)-dodecenoyl-[ACP] + NADPH + H(+) = dodecanoyl-[ACP] + NADP(+) [RHEA:41880]
  (2E)-octenoyl-[ACP] + NADPH + H(+) = octanoyl-[ACP] + NADP(+) [RHEA:41848]
  (3R)-hydroxyoctadecanoyl-[ACP] = (2E)-octadecenoyl-[ACP] + H2O [RHEA:41924]
  3-oxooctadecanoyl-[ACP] + NADPH + H(+) = (3R)-hydroxyoctadecanoyl-[ACP] + NADP(+) [RHEA:41920]
  (2E)-octadecenoyl-[ACP] + NADPH + H(+) = octadecanoyl-[ACP] + NADP(+) [RHEA:41928]
Member: 3-hydroxyacyl-[acyl-carrier-protein] dehydratase (EC 4.2.1.59); 3-oxoacyl-[acyl-carrier-protein] reductase (EC 1.1.1.100); beta-ketoacyl-[acyl-carrier-protein] synthase I (EC 2.3.1.41); [acyl-carrier-protein] S-malonyltransferase (EC 2.3.1.39); enoyl-[acyl-carrier-protein] reductase (NADPH, Re-specific) (EC 1.3.1.39); enoyl-[acyl-carrier-protein] reductase (EC 1.3.1.104); oleoyl-[acyl-carrier-protein] hydrolase (EC 3.1.2.14); [acyl-carrier-protein] S-acetyltransferase (EC 2.3.1.38). Genes: ENSGAGG00000012026.1 (A0A452HM36)
  a (3R)-hydroxyacyl-[ACP] = a (2E)-enoyl-[ACP] + H2O [RHEA:13097]
  (3R)-hydroxydecanoyl-[ACP] = (2E)-decenoyl-[ACP] + H2O [RHEA:41860]
  a (3R)-hydroxyacyl-[ACP] + NADP(+) = a 3-oxoacyl-[ACP] + NADPH + H(+) [RHEA:17397]
  a fatty acyl-[ACP] + malonyl-[ACP] + H(+) = a 3-oxoacyl-[ACP] + holo-[ACP] + CO2 [RHEA:22836]
  holo-[ACP] + malonyl-CoA = malonyl-[ACP] + CoA [RHEA:41792]
  hexanoyl-[ACP] + malonyl-[ACP] + H(+) = 3-oxooctanoyl-[ACP] + holo-[ACP] + CO2 [RHEA:41836]
  tetradecanoyl-[ACP] + malonyl-[ACP] + H(+) = 3-oxohexadecanoyl-[ACP] + holo-[ACP] + CO2 [RHEA:41900]
  octanoyl-[ACP] + malonyl-[ACP] + H(+) = 3-oxodecanoyl-[ACP] + holo-[ACP] + CO2 [RHEA:41852]
  dodecanoyl-[ACP] + malonyl-[ACP] + H(+) = 3-oxotetradecanoyl-[ACP] + holo-[ACP] + CO2 [RHEA:41884]
  decanoyl-[ACP] + malonyl-[ACP] + H(+) = 3-oxododecanoyl-[ACP] + holo-[ACP] + CO2 [RHEA:41868]
  butanoyl-[ACP] + malonyl-[ACP] + H(+) = 3-oxohexanoyl-[ACP] + holo-[ACP] + CO2 [RHEA:41820]
  a 2,3-saturated acyl-[ACP] + NADP(+) = a (2E)-enoyl-[ACP] + NADPH + H(+) [RHEA:22564]
  (3R)-hydroxyhexadecanoyl-[ACP] = (2E)-hexadecenoyl-[ACP] + H2O [RHEA:41908]
  (3R)-hydroxytetradecanoyl-[ACP] = (2E)-tetradecenoyl-[ACP] + H2O [RHEA:41892]
  (2E)-butenoyl-[ACP] + NADPH + H(+) = butanoyl-[ACP] + NADP(+) [RHEA:41812]
  3-oxobutanoyl-[ACP] + NADPH + H(+) = (3R)-hydroxybutanoyl-[ACP] + NADP(+) [RHEA:41804]
  (3R)-hydroxyoctanoyl-[ACP] = (2E)-octenoyl-[ACP] + H2O [RHEA:41844]
  (3R)-hydroxybutanoyl-[ACP] = (2E)-butenoyl-[ACP] + H2O [RHEA:41808]
  3-oxooctanoyl-[ACP] + NADPH + H(+) = (3R)-hydroxyoctanoyl-[ACP] + NADP(+) [RHEA:41840]
  (3R)-hydroxyhexanoyl-[ACP] = (2E)-hexenoyl-[ACP] + H2O [RHEA:41828]
  3-oxodecanoyl-[ACP] + NADPH + H(+) = (3R)-hydroxydecanoyl-[ACP] + NADP(+) [RHEA:41856]
  3-oxohexadecanoyl-[ACP] + NADPH + H(+) = (3R)-hydroxyhexadecanoyl-[ACP] + NADP(+) [RHEA:41904]
  (3R)-hydroxydodecanoyl-[ACP] = (2E)-dodecenoyl-[ACP] + H2O [RHEA:41876]
  3-oxohexanoyl-[ACP] + NADPH + H(+) = (3R)-hydroxyhexanoyl-[ACP] + NADP(+) [RHEA:41824]
  hexadecanoyl-[ACP] + malonyl-[ACP] + H(+) = 3-oxooctadecanoyl-[ACP] + holo-[ACP] + CO2 [RHEA:41916]
  3-oxooctadecanoyl-[ACP] + NADPH + H(+) = (3R)-hydroxyoctadecanoyl-[ACP] + NADP(+) [RHEA:41920]
  (2E)-octadecenoyl-[ACP] + NADPH + H(+) = octadecanoyl-[ACP] + NADP(+) [RHEA:41928]
  (2E)-tetradecenoyl-[ACP] + NADPH + H(+) = tetradecanoyl-[ACP] + NADP(+) [RHEA:41896]
  hexadecanoyl-[ACP] + H2O = hexadecanoate + holo-[ACP] + H(+) [RHEA:41932]
  (2E)-decenoyl-[ACP] + NADPH + H(+) = decanoyl-[ACP] + NADP(+) [RHEA:41864]
  (2E)-dodecenoyl-[ACP] + NADPH + H(+) = dodecanoyl-[ACP] + NADP(+) [RHEA:41880]
  (2E)-octenoyl-[ACP] + NADPH + H(+) = octanoyl-[ACP] + NADP(+) [RHEA:41848]
  (3R)-hydroxyoctadecanoyl-[ACP] = (2E)-octadecenoyl-[ACP] + H2O [RHEA:41924]
  tetradecanoyl-[ACP] + H2O = tetradecanoate + holo-[ACP] + H(+) [RHEA:30123]
  acetyl-[ACP] + malonyl-[ACP] + H(+) = 3-oxobutanoyl-[ACP] + holo-[ACP] + CO2 [RHEA:41800]
  3-oxotetradecanoyl-[ACP] + NADPH + H(+) = (3R)-hydroxytetradecanoyl-[ACP] + NADP(+) [RHEA:41888]
  holo-[ACP] + acetyl-CoA = acetyl-[ACP] + CoA [RHEA:41788]
  3-oxododecanoyl-[ACP] + NADPH + H(+) = (3R)-hydroxydodecanoyl-[ACP] + NADP(+) [RHEA:41872]
  (2E)-hexenoyl-[ACP] + NADPH + H(+) = hexanoyl-[ACP] + NADP(+) [RHEA:41832]
  (2E)-hexadecenoyl-[ACP] + NADPH + H(+) = hexadecanoyl-[ACP] + NADP(+) [RHEA:41912]
Member: 3-hydroxyacyl-[acyl-carrier-protein] dehydratase (EC 4.2.1.59); 3-oxoacyl-[acyl-carrier-protein] reductase (EC 1.1.1.100); beta-ketoacyl-[acyl-carrier-protein] synthase I (EC 2.3.1.41); [acyl-carrier-protein] S-malonyltransferase (EC 2.3.1.39); enoyl-[acyl-carrier-protein] reductase (NADPH, Re-specific) (EC 1.3.1.39); enoyl-[acyl-carrier-protein] reductase (EC 1.3.1.104); oleoyl-[acyl-carrier-protein] hydrolase (EC 3.1.2.14); [acyl-carrier-protein] S-acetyltransferase (EC 2.3.1.38). Genes: ENSGAGG00000012026.1 (A0A452HM62)
  a (3R)-hydroxyacyl-[ACP] = a (2E)-enoyl-[ACP] + H2O [RHEA:13097]
  (3R)-hydroxydecanoyl-[ACP] = (2E)-decenoyl-[ACP] + H2O [RHEA:41860]
  a (3R)-hydroxyacyl-[ACP] + NADP(+) = a 3-oxoacyl-[ACP] + NADPH + H(+) [RHEA:17397]
  a fatty acyl-[ACP] + malonyl-[ACP] + H(+) = a 3-oxoacyl-[ACP] + holo-[ACP] + CO2 [RHEA:22836]
  holo-[ACP] + malonyl-CoA = malonyl-[ACP] + CoA [RHEA:41792]
  dodecanoyl-[ACP] + malonyl-[ACP] + H(+) = 3-oxotetradecanoyl-[ACP] + holo-[ACP] + CO2 [RHEA:41884]
  octanoyl-[ACP] + malonyl-[ACP] + H(+) = 3-oxodecanoyl-[ACP] + holo-[ACP] + CO2 [RHEA:41852]
  tetradecanoyl-[ACP] + malonyl-[ACP] + H(+) = 3-oxohexadecanoyl-[ACP] + holo-[ACP] + CO2 [RHEA:41900]
  hexanoyl-[ACP] + malonyl-[ACP] + H(+) = 3-oxooctanoyl-[ACP] + holo-[ACP] + CO2 [RHEA:41836]
  decanoyl-[ACP] + malonyl-[ACP] + H(+) = 3-oxododecanoyl-[ACP] + holo-[ACP] + CO2 [RHEA:41868]
  butanoyl-[ACP] + malonyl-[ACP] + H(+) = 3-oxohexanoyl-[ACP] + holo-[ACP] + CO2 [RHEA:41820]
  a 2,3-saturated acyl-[ACP] + NADP(+) = a (2E)-enoyl-[ACP] + NADPH + H(+) [RHEA:22564]
  (3R)-hydroxyhexadecanoyl-[ACP] = (2E)-hexadecenoyl-[ACP] + H2O [RHEA:41908]
  3-oxohexadecanoyl-[ACP] + NADPH + H(+) = (3R)-hydroxyhexadecanoyl-[ACP] + NADP(+) [RHEA:41904]
  (3R)-hydroxydodecanoyl-[ACP] = (2E)-dodecenoyl-[ACP] + H2O [RHEA:41876]
  (2E)-butenoyl-[ACP] + NADPH + H(+) = butanoyl-[ACP] + NADP(+) [RHEA:41812]
  (3R)-hydroxyhexanoyl-[ACP] = (2E)-hexenoyl-[ACP] + H2O [RHEA:41828]
  3-oxodecanoyl-[ACP] + NADPH + H(+) = (3R)-hydroxydecanoyl-[ACP] + NADP(+) [RHEA:41856]
  3-oxobutanoyl-[ACP] + NADPH + H(+) = (3R)-hydroxybutanoyl-[ACP] + NADP(+) [RHEA:41804]
  (3R)-hydroxybutanoyl-[ACP] = (2E)-butenoyl-[ACP] + H2O [RHEA:41808]
  (3R)-hydroxyoctanoyl-[ACP] = (2E)-octenoyl-[ACP] + H2O [RHEA:41844]
  3-oxohexanoyl-[ACP] + NADPH + H(+) = (3R)-hydroxyhexanoyl-[ACP] + NADP(+) [RHEA:41824]
  hexadecanoyl-[ACP] + malonyl-[ACP] + H(+) = 3-oxooctadecanoyl-[ACP] + holo-[ACP] + CO2 [RHEA:41916]
  (3R)-hydroxytetradecanoyl-[ACP] = (2E)-tetradecenoyl-[ACP] + H2O [RHEA:41892]
  3-oxooctanoyl-[ACP] + NADPH + H(+) = (3R)-hydroxyoctanoyl-[ACP] + NADP(+) [RHEA:41840]
  (2E)-tetradecenoyl-[ACP] + NADPH + H(+) = tetradecanoyl-[ACP] + NADP(+) [RHEA:41896]
  acetyl-[ACP] + malonyl-[ACP] + H(+) = 3-oxobutanoyl-[ACP] + holo-[ACP] + CO2 [RHEA:41800]
  3-oxotetradecanoyl-[ACP] + NADPH + H(+) = (3R)-hydroxytetradecanoyl-[ACP] + NADP(+) [RHEA:41888]
  3-oxododecanoyl-[ACP] + NADPH + H(+) = (3R)-hydroxydodecanoyl-[ACP] + NADP(+) [RHEA:41872]
  (2E)-octenoyl-[ACP] + NADPH + H(+) = octanoyl-[ACP] + NADP(+) [RHEA:41848]
  (3R)-hydroxyoctadecanoyl-[ACP] = (2E)-octadecenoyl-[ACP] + H2O [RHEA:41924]
  (2E)-decenoyl-[ACP] + NADPH + H(+) = decanoyl-[ACP] + NADP(+) [RHEA:41864]
  (2E)-dodecenoyl-[ACP] + NADPH + H(+) = dodecanoyl-[ACP] + NADP(+) [RHEA:41880]
  (2E)-octadecenoyl-[ACP] + NADPH + H(+) = octadecanoyl-[ACP] + NADP(+) [RHEA:41928]
  tetradecanoyl-[ACP] + H2O = tetradecanoate + holo-[ACP] + H(+) [RHEA:30123]
  (2E)-hexenoyl-[ACP] + NADPH + H(+) = hexanoyl-[ACP] + NADP(+) [RHEA:41832]
  (2E)-hexadecenoyl-[ACP] + NADPH + H(+) = hexadecanoyl-[ACP] + NADP(+) [RHEA:41912]
  3-oxooctadecanoyl-[ACP] + NADPH + H(+) = (3R)-hydroxyoctadecanoyl-[ACP] + NADP(+) [RHEA:41920]
  hexadecanoyl-[ACP] + H2O = hexadecanoate + holo-[ACP] + H(+) [RHEA:41932]
  holo-[ACP] + acetyl-CoA = acetyl-[ACP] + CoA [RHEA:41788]
Member: 3-hydroxyacyl-[acyl-carrier-protein] dehydratase (EC 4.2.1.59); 3-oxoacyl-[acyl-carrier-protein] reductase (EC 1.1.1.100); beta-ketoacyl-[acyl-carrier-protein] synthase I (EC 2.3.1.41); [acyl-carrier-protein] S-malonyltransferase (EC 2.3.1.39); enoyl-[acyl-carrier-protein] reductase (NADPH, Re-specific) (EC 1.3.1.39); enoyl-[acyl-carrier-protein] reductase (EC 1.3.1.104); oleoyl-[acyl-carrier-protein] hydrolase (EC 3.1.2.14); [acyl-carrier-protein] S-acetyltransferase (EC 2.3.1.38). Genes: ENSGAGG00000012026.1 (A0A452HM18)
  a (3R)-hydroxyacyl-[ACP] = a (2E)-enoyl-[ACP] + H2O [RHEA:13097]
  (3R)-hydroxydecanoyl-[ACP] = (2E)-decenoyl-[ACP] + H2O [RHEA:41860]
  a (3R)-hydroxyacyl-[ACP] + NADP(+) = a 3-oxoacyl-[ACP] + NADPH + H(+) [RHEA:17397]
  a fatty acyl-[ACP] + malonyl-[ACP] + H(+) = a 3-oxoacyl-[ACP] + holo-[ACP] + CO2 [RHEA:22836]
  holo-[ACP] + malonyl-CoA = malonyl-[ACP] + CoA [RHEA:41792]
  dodecanoyl-[ACP] + malonyl-[ACP] + H(+) = 3-oxotetradecanoyl-[ACP] + holo-[ACP] + CO2 [RHEA:41884]
  tetradecanoyl-[ACP] + malonyl-[ACP] + H(+) = 3-oxohexadecanoyl-[ACP] + holo-[ACP] + CO2 [RHEA:41900]
  decanoyl-[ACP] + malonyl-[ACP] + H(+) = 3-oxododecanoyl-[ACP] + holo-[ACP] + CO2 [RHEA:41868]
  hexanoyl-[ACP] + malonyl-[ACP] + H(+) = 3-oxooctanoyl-[ACP] + holo-[ACP] + CO2 [RHEA:41836]
  octanoyl-[ACP] + malonyl-[ACP] + H(+) = 3-oxodecanoyl-[ACP] + holo-[ACP] + CO2 [RHEA:41852]
  butanoyl-[ACP] + malonyl-[ACP] + H(+) = 3-oxohexanoyl-[ACP] + holo-[ACP] + CO2 [RHEA:41820]
  a 2,3-saturated acyl-[ACP] + NADP(+) = a (2E)-enoyl-[ACP] + NADPH + H(+) [RHEA:22564]
  (3R)-hydroxyhexadecanoyl-[ACP] = (2E)-hexadecenoyl-[ACP] + H2O [RHEA:41908]
  3-oxohexanoyl-[ACP] + NADPH + H(+) = (3R)-hydroxyhexanoyl-[ACP] + NADP(+) [RHEA:41824]
  hexadecanoyl-[ACP] + malonyl-[ACP] + H(+) = 3-oxooctadecanoyl-[ACP] + holo-[ACP] + CO2 [RHEA:41916]
  3-oxooctanoyl-[ACP] + NADPH + H(+) = (3R)-hydroxyoctanoyl-[ACP] + NADP(+) [RHEA:41840]
  3-oxohexadecanoyl-[ACP] + NADPH + H(+) = (3R)-hydroxyhexadecanoyl-[ACP] + NADP(+) [RHEA:41904]
  (3R)-hydroxytetradecanoyl-[ACP] = (2E)-tetradecenoyl-[ACP] + H2O [RHEA:41892]
  (3R)-hydroxyhexanoyl-[ACP] = (2E)-hexenoyl-[ACP] + H2O [RHEA:41828]
  3-oxodecanoyl-[ACP] + NADPH + H(+) = (3R)-hydroxydecanoyl-[ACP] + NADP(+) [RHEA:41856]
  (3R)-hydroxybutanoyl-[ACP] = (2E)-butenoyl-[ACP] + H2O [RHEA:41808]
  (3R)-hydroxydodecanoyl-[ACP] = (2E)-dodecenoyl-[ACP] + H2O [RHEA:41876]
  (2E)-butenoyl-[ACP] + NADPH + H(+) = butanoyl-[ACP] + NADP(+) [RHEA:41812]
  3-oxobutanoyl-[ACP] + NADPH + H(+) = (3R)-hydroxybutanoyl-[ACP] + NADP(+) [RHEA:41804]
  (3R)-hydroxyoctanoyl-[ACP] = (2E)-octenoyl-[ACP] + H2O [RHEA:41844]
  tetradecanoyl-[ACP] + H2O = tetradecanoate + holo-[ACP] + H(+) [RHEA:30123]
  holo-[ACP] + acetyl-CoA = acetyl-[ACP] + CoA [RHEA:41788]
  3-oxododecanoyl-[ACP] + NADPH + H(+) = (3R)-hydroxydodecanoyl-[ACP] + NADP(+) [RHEA:41872]
  acetyl-[ACP] + malonyl-[ACP] + H(+) = 3-oxobutanoyl-[ACP] + holo-[ACP] + CO2 [RHEA:41800]
  3-oxotetradecanoyl-[ACP] + NADPH + H(+) = (3R)-hydroxytetradecanoyl-[ACP] + NADP(+) [RHEA:41888]
  (2E)-hexenoyl-[ACP] + NADPH + H(+) = hexanoyl-[ACP] + NADP(+) [RHEA:41832]
  (2E)-hexadecenoyl-[ACP] + NADPH + H(+) = hexadecanoyl-[ACP] + NADP(+) [RHEA:41912]
  3-oxooctadecanoyl-[ACP] + NADPH + H(+) = (3R)-hydroxyoctadecanoyl-[ACP] + NADP(+) [RHEA:41920]
  (2E)-octenoyl-[ACP] + NADPH + H(+) = octanoyl-[ACP] + NADP(+) [RHEA:41848]
  (3R)-hydroxyoctadecanoyl-[ACP] = (2E)-octadecenoyl-[ACP] + H2O [RHEA:41924]
  (2E)-octadecenoyl-[ACP] + NADPH + H(+) = octadecanoyl-[ACP] + NADP(+) [RHEA:41928]
  (2E)-decenoyl-[ACP] + NADPH + H(+) = decanoyl-[ACP] + NADP(+) [RHEA:41864]
  (2E)-dodecenoyl-[ACP] + NADPH + H(+) = dodecanoyl-[ACP] + NADP(+) [RHEA:41880]
  (2E)-tetradecenoyl-[ACP] + NADPH + H(+) = tetradecanoyl-[ACP] + NADP(+) [RHEA:41896]
  hexadecanoyl-[ACP] + H2O = hexadecanoate + holo-[ACP] + H(+) [RHEA:41932]
Member: very-long-chain 3-oxoacyl-CoA synthase (EC 2.3.1.199). Genes: ELOVL7 (A0A452GG77), ELOVL1 (A0A452J1C3)
  a very-long-chain acyl-CoA + malonyl-CoA + H(+) = a very-long-chain 3-oxoacyl-CoA + CO2 + CoA [RHEA:32727]
Member: very-long-chain 3-oxoacyl-CoA synthase (EC 2.3.1.199). Genes: ELOVL6 (A0A452HHY8)
  a very-long-chain acyl-CoA + malonyl-CoA + H(+) = a very-long-chain 3-oxoacyl-CoA + CO2 + CoA [RHEA:32727]
  hexadecanoyl-CoA + malonyl-CoA + H(+) = 3-oxooctadecanoyl-CoA + CO2 + CoA [RHEA:35315]
  (9Z)-octadecenoyl-CoA + malonyl-CoA + H(+) = 3-oxo-(11Z)-eicosenoyl-CoA + CO2 + CoA [RHEA:36511]
  (9Z,12Z)-octadecadienoyl-CoA + malonyl-CoA + H(+) = (11Z,14Z)-3-oxoicosa-11,14-dienoyl-CoA + CO2 + CoA [RHEA:36503]
  (9Z,12Z,15Z)-octadecatrienoyl-CoA + malonyl-CoA + H(+) = (11Z,14Z,17Z)-3-oxoeicosatrienoyl-CoA + CO2 + CoA [RHEA:36523]
  (9Z)-hexadecenoyl-CoA + malonyl-CoA + H(+) = 3-oxo-(11Z)-octadecenoyl-CoA + CO2 + CoA [RHEA:39675]
  tetradecanoyl-CoA + malonyl-CoA + H(+) = 3-oxohexadecanoyl-CoA + CO2 + CoA [RHEA:39167]
  dodecanoyl-CoA + malonyl-CoA + H(+) = 3-oxotetradecanoyl-CoA + CO2 + CoA [RHEA:60140]
Member: [acyl-carrier-protein] S-malonyltransferase (EC 2.3.1.39). Genes: ENSGAGG00000007588.1 (A0A452H4N3), ENSGAGG00000012744.1 (A0A452HPX9)
  holo-[ACP] + malonyl-CoA = malonyl-[ACP] + CoA [RHEA:41792]
Member: very-long-chain (3R)-3-hydroxyacyl-CoA dehydratase (EC 4.2.1.134). Genes: ENSGAGG00000021030.1 (A0A452IMG9), ENSGAGG00000024714.1 (A0A452J309), ENSGAGG00000025679.1 (A0A452J7A0)
  a very-long-chain (3R)-3-hydroxyacyl-CoA = a very-long-chain (2E)-enoyl-CoA + H2O [RHEA:45812]
  (3R)-hydroxyhexadecanoyl-CoA = (2E)-hexadecenoyl-CoA + H2O [RHEA:39159]
